Regulon: C.cajan_39141 targets
Species: Cajanus cajan
Database: PlantRegMap
Method: promoter motif matches that lie in conserved elements or pass the FunTFBS conservation filter

Targets with a functional binding site (FunTFBS) (19):
C.cajan_04207, C.cajan_11176, C.cajan_11969, C.cajan_13154, C.cajan_16788, C.cajan_17579, C.cajan_21248, C.cajan_21921, C.cajan_23705, C.cajan_29419, C.cajan_29710, C.cajan_31482, C.cajan_32124, C.cajan_34514, C.cajan_36786, C.cajan_40414, C.cajan_43475, C.cajan_44233, C.cajan_44484

Targets with a motif in a conserved element (109):
C.cajan_00038, C.cajan_00838, C.cajan_01348, C.cajan_02305, C.cajan_02308, C.cajan_02567, C.cajan_02912, C.cajan_03573, C.cajan_04080, C.cajan_04175, C.cajan_04176, C.cajan_05153, C.cajan_05155, C.cajan_05291, C.cajan_05521, C.cajan_05805, C.cajan_06267, C.cajan_06815, C.cajan_06985, C.cajan_07520, C.cajan_07521, C.cajan_07608, C.cajan_08110, C.cajan_08504, C.cajan_08549,
C.cajan_09749, C.cajan_09901, C.cajan_10083, C.cajan_10120, C.cajan_10165, C.cajan_10664, C.cajan_10792, C.cajan_11027, C.cajan_11597, C.cajan_11889, C.cajan_12184, C.cajan_12873, C.cajan_13641, C.cajan_14014, C.cajan_14607, C.cajan_15626, C.cajan_17200, C.cajan_17218, C.cajan_17632, C.cajan_17814, C.cajan_18343, C.cajan_18450, C.cajan_18734, C.cajan_18840, C.cajan_19168,
C.cajan_19372, C.cajan_19719, C.cajan_21322, C.cajan_22430, C.cajan_22489, C.cajan_22876, C.cajan_23172, C.cajan_23523, C.cajan_24048, C.cajan_24650, C.cajan_24832, C.cajan_25438, C.cajan_26107, C.cajan_26209, C.cajan_26450, C.cajan_26473, C.cajan_26740, C.cajan_26851, C.cajan_29100, C.cajan_29498, C.cajan_29872, C.cajan_30134, C.cajan_30594, C.cajan_30688, C.cajan_30996,
C.cajan_31389, C.cajan_31486, C.cajan_31925, C.cajan_32586, C.cajan_32858, C.cajan_32981, C.cajan_33597, C.cajan_34001, C.cajan_34131, C.cajan_34423, C.cajan_34548, C.cajan_36203, C.cajan_37319, C.cajan_37920, C.cajan_38000, C.cajan_38078, C.cajan_38182, C.cajan_38189, C.cajan_38487, C.cajan_38601, C.cajan_39883, C.cajan_39983, C.cajan_40532, C.cajan_40563, C.cajan_40720,
C.cajan_40741, C.cajan_41844, C.cajan_42529, C.cajan_43842, C.cajan_43923, C.cajan_44519, C.cajan_44781, C.cajan_45392, C.cajan_47569
